FAD biosynthesis in Natronorubrum texcoconense

Class: Cofactor biosynthesis. Proteins placed by automatic annotation (unreviewed entries).

Sub-pathway: FAD from FMN
Step 1 of 1: FAD synthase (EC 2.7.7.2). Genes: ribL (SAMN04515672_3632, A0A1G9DUR4)
  FMN + ATP + H(+) = FAD + diphosphate [RHEA:17237]
